Nitrogen metabolism in Reyranella soli NBRC 108950
Subsystem of AGORA2 Reyranella soli NBRC 108950, a genome-scale metabolic model of Reyranella soli NBRC 108950, version 2.01. It holds 5 reactions and 3 genes.

1. carbamate hydro-lyase, EC 4.2.1.104
   Cyanate + H2O => Carbamate  (cytosol)
   Genes: Reyranella_soli_NBRC_108950__.RAST.CDS.5649
   MetaNetX MNXR17227

2. carbamate hydro-lyase, EC 4.2.1.104
   Carbamate + 2 H+ <=> CO2 + Ammonium  (cytosol)
   Genes: Reyranella_soli_NBRC_108950__.RAST.CDS.5649
   MetaNetX MNXR81877

3. Cyanate C-N-lyase
   Cyanate + H+ + Bicarbonate <=> Carbamate + CO2  (cytosol)
   Genes: Reyranella_soli_NBRC_108950__.RAST.CDS.5649

4. Ferredoxin--nitrite reductase (EC 1.7.7.1)
   6 Oxidized ferredoxin + 4 H2O + 2 Ammonium <=> 6 Reduced ferredoxin + 4 H+ + 2 Nitrite  (cytosol)
   Genes: Reyranella_soli_NBRC_108950__.RAST.CDS.4872
   MetaNetX MNXR93960

5. Ureidoglycolate hydrolase, EC 3.5.3.19
   H2O + 2 H+ + (-)-Ureidoglycolate => CO2 + glyoxylate + 2 Ammonium  (cytosol)
   Genes: Reyranella_soli_NBRC_108950__.RAST.CDS.2622
   MetaNetX MNXR84388